Fatty acid biosynthesis in Pengzhenrongella sicca

Class: Lipid metabolism. Proteins placed by automatic annotation (unreviewed entries).

Member: beta-ketoacyl-[acyl-carrier-protein] synthase III (EC 2.3.1.180). Genes: fabH (J4E96_13815, A0A8A4ZD10)
  malonyl-[ACP] + acetyl-CoA + H(+) = 3-oxobutanoyl-[ACP] + CO2 + CoA [RHEA:12080]
Other members. Genes: acpP (J4E96_13820, A0A8A4ZDA0)
